Cornified envelope formation - Psilocybe cubensis (magic mushroom)
KEGG pathway pcub04382
Organism: Psilocybe cubensis (magic mushroom) (Eukaryotes > Fungi > Basidiomycetes > Agaricomycetes)
Projected from a reference pathway through KEGG orthologs, so not all of it need apply to this organism.
Only part of this genome's gene assignments is listed here.
Class: Organismal Systems > Development and regeneration

Genes:
- JR316_0012993: Serine palmitoyltransferase 1 [K00654; EC 2.3.1.50]
- JR316_0013052: Serine palmitoyltransferase 2 [K00654; EC 2.3.1.50]
- JR316_0000654: Ceramide glucosyltransferase [K00720; EC 2.4.1.80]
- JR316_0001896: Cysteine proteinase 1, mitochondrial [K01372; EC 3.4.22.40]
- JR316_0005890: Serine\/threonine-protein phosphatase PP2A catalytic subunit [K04382; EC 3.1.3.16]
- JR316_0010450: 3-ketodihydrosphingosine reductase TSC10 [K04708; EC 1.1.1.102]
